L-methionine biosynthesis via salvage pathway in Paenilisteria rocourtiae

Class: Amino-acid biosynthesis. Proteins placed by automatic annotation (unreviewed entries).

Sub-pathway: S-methyl-5-thio-alpha-D-ribose 1-phosphate from S-methyl-5'-thioadenosine (hydrolase route)
Step 1 of 2: adenosylhomocysteine nucleosidase (EC 3.2.2.9); methylthioadenosine nucleosidase (EC 3.2.2.16). Genes: mtnN (DFP96_104232, A0A4R6ZMM7)
  S-methyl-5'-thioadenosine + H2O = 5-(methylsulfanyl)-D-ribose + adenine [RHEA:13617]
  5'-deoxyadenosine + H2O = 5-deoxy-D-ribose + adenine [RHEA:29859]
  S-adenosyl-L-homocysteine + H2O = S-(5-deoxy-D-ribos-5-yl)-L-homocysteine + adenine [RHEA:17805]
